KDO(2)-lipid A biosynthesis in Rhodospira trueperi

Class: Glycolipid biosynthesis. Proteins placed by automatic annotation (unreviewed entries).

Other members. Genes: acpP (SAMN05421720_10557, A0A1G7BIX2)
